Secondary metabolism > phenolics > flavonoid biosynthesis > chalcones
Daucus carota, MapMan bin assignment (PLAZA 5.0)

Identifier: 9.2.2.2
Parent bin: Secondary metabolism > phenolics > flavonoid biosynthesis
Child terms with annotated genes: Secondary metabolism > phenolics > flavonoid biosynthesis > chalcones > chalcone synthase activity (9)

Secondary metabolism > phenolics > flavonoid biosynthesis > chalcones > chalcone synthase activity (9):
DCAR_007072 DCAR_014462 DCAR_018992 DCAR_018997 DCAR_018999 DCAR_019001 DCAR_019002 DCAR_026111 DCAR_030786
